glycogen storage disease type Ib pathway
Chlorocebus sabaeus, Rat Genome Database Pathway Ontology annotations

One of the two forms of the type I glycogen storage disease pathway involving glucose-6-phosphate, here due to mutations affecting the glucose-6-phosphate transporter. It is characterized by the accumulation of glycogen in particular organs and tissues.

Identifier: PW:0001993
Synonyms: glucose-6-phosphate transport defect pathway; glycogen storage disease pathway, type IB
Parent terms: is a glycogen storage disease pathway
Evidence codes: ISO sequence orthology

Genes annotated directly: ISO from SMPDB (22):
- GPI (glucose-6-phosphate isomerase)
- PGM1 (phosphoglucomutase 1)
- MPC1 (mitochondrial pyruvate carrier 1)
- BPGM (bisphosphoglycerate mutase)
- MDH2 (malate dehydrogenase 2)
- TPI1 (triosephosphate isomerase 1)
- PC (pyruvate carboxylase)
- SLC25A11 (solute carrier family 25 member 11)
- GALM (galactose mutarotase)
- PANK1 (pantothenate kinase 1)
- ENO1 (enolase 1)
- SLC37A4 (solute carrier family 37 member 4)
- LDHAL6A (lactate dehydrogenase A like 6A)
- LOC103230584 (uncharacterized LOC103230584)
- PGAM2 (phosphoglycerate mutase 2)
- GAPDH (glyceraldehyde-3-phosphate dehydrogenase)
- FBP1 (fructose-bisphosphatase 1)
- PCK1 (phosphoenolpyruvate carboxykinase 1)
- G6PC1 (glucose-6-phosphatase catalytic subunit 1)
- PGAM1 (phosphoglycerate mutase 1)
- HK2 (hexokinase 2)
- SLC2A2 (solute carrier family 2 member 2)
